Pathway: Glycine, serine and threonine metabolism - Papio anubis (olive baboon)
KEGG pathway panu00260
Organism: Papio anubis (olive baboon) (Eukaryotes > Animals > Mammals > Primates)
Projected from a reference pathway through KEGG orthologs, so not all of it need apply to this organism.
Class: Metabolism > Amino acid metabolism

Serine is derived from 3-phospho-D-glycerate, an intermediate of glycolysis, and glycine is derived from serine. Threonine is an essential amino acid, which animals cannot synthesize. In bacteria and plants, threonine is derived from aspartate.

[Serine biosynthesis, glycerate-3P => serine (module M00020, complete in this genome)]
1. 3-Phospho-D-glycerate <=> 3-Phosphonooxypyruvate. 3-Phospho-D-glycerate + NAD+ <=> 3-Phosphonooxypyruvate + NADH + H+ (R01513, EC 1.1.1.95). Catalysed by D-3-phosphoglycerate dehydrogenase / 2-oxoglutarate reductase: PHGDH (101022022).
2. 3-Phosphonooxypyruvate <=> O-Phospho-L-serine. O-Phospho-L-serine + 2-Oxoglutarate <=> 3-Phosphonooxypyruvate + L-Glutamate (R04173, EC 2.6.1.52). Catalysed by phosphoserine aminotransferase: PSAT1 (101025250).
3. O-Phospho-L-serine => L-Serine. O-Phospho-L-serine + H2O <=> L-Serine + Orthophosphate (R00582, EC 3.1.3.3). Catalysed by phosphoserine phosphatase: PSPH (101026760).

[Betaine biosynthesis, choline => betaine (module M00555, complete in this genome)]
1. Choline => Betaine aldehyde. Choline + Acceptor <=> Betaine aldehyde + Reduced acceptor (R01025, EC 1.1.99.1). Catalysed by choline dehydrogenase: CHDH (101001365).
2. Betaine aldehyde => Betaine. Betaine aldehyde + NAD+ + H2O <=> Betaine + NADH + 2 H+ (R02565, EC 1.2.1.8). Catalysed by aldehyde dehydrogenase family 7 member A1: ALDH7A1 (101019039). Alternatively: Betaine aldehyde + NADP+ + H2O <=> Betaine + NADPH + 2 H+ (R02566, EC 1.2.1.8). Catalysed by aldehyde dehydrogenase family 7 member A1: ALDH7A1.

[Glycine cleavage system (module M00621, complete in this genome)]
1. Glycine + Lipoylprotein <=> [Protein]-S8-aminomethyldihydrolipoyllysine + CO2 (R03425, EC 1.4.4.2). Catalysed by glycine cleavage system P protein (glycine dehydrogenase): GLDC (100998004).
2. [Protein]-S8-aminomethyldihydrolipoyllysine + Tetrahydrofolate <=> Dihydrolipoylprotein + 5,10-Methylenetetrahydrofolate + Ammonia (R04125, EC 2.1.2.10). Catalysed by glycine cleavage system T protein (aminomethyltransferase): AMT (101022041).
3. Dihydrolipoylprotein => Lipoylprotein. Dihydrolipoylprotein + NAD+ <=> Lipoylprotein + NADH + H+ (R03815, EC 1.8.1.4). Catalysed by dihydrolipoyl dehydrogenase: DLD (101026160).
4. From the substrate of step 2: Glycine + Tetrahydrofolate => Ammonia + 5,10-Methylenetetrahydrofolate. Glycine + Tetrahydrofolate + NAD+ <=> 5,10-Methylenetetrahydrofolate + Ammonia + CO2 + NADH + H+ (R01221, EC 1.4.1.27). Catalysed by glycine cleavage system P protein (glycine dehydrogenase): GLDC; dihydrolipoyl dehydrogenase: DLD; glycine cleavage system T protein (aminomethyltransferase): AMT; glycine cleavage system H protein: GCSH (101001427).

[Betaine metabolism, animals, betaine => glycine (module M00974, complete in this genome)]
1. Betaine => N,N-Dimethylglycine. Betaine + L-Homocysteine <=> N,N-Dimethylglycine + L-Methionine (R02821, EC 2.1.1.5). Catalysed by betaine-homocysteine S-methyltransferase: BHMT (101022670).
2. N,N-Dimethylglycine => Sarcosine. N,N-Dimethylglycine + Tetrahydrofolate + Electron-transferring flavoprotein <=> Sarcosine + 5,10-Methylenetetrahydrofolate + Reduced electron-transferring flavoprotein (R01565, EC 1.5.8.4). Catalysed by dimethylglycine dehydrogenase: DMGDH (101021742).
3. Sarcosine => Glycine. Sarcosine + Tetrahydrofolate + Electron-transferring flavoprotein <=> Glycine + 5,10-Methylenetetrahydrofolate + Reduced electron-transferring flavoprotein (R00611, EC 1.5.8.3). Catalysed by sarcosine dehydrogenase: SARDH (101015658).

[Cysteine biosynthesis, homocysteine + serine => cysteine (module M00338, complete in this genome)]
1. L-Serine + L-Homocysteine => L-Cystathionine. L-Serine + L-Homocysteine <=> L-Cystathionine + H2O (R01290, EC 4.2.1.22). Catalysed by cystathionine beta-synthase: CBS (101007629).
2. L-Cystathionine <=> L-Cysteine. L-Cystathionine + H2O <=> L-Cysteine + Ammonia + 2-Oxobutanoate (R01001, EC 4.4.1.1). Catalysed by cystathionine gamma-lyase: CTH (101023796).

[Further reactions]
- Sarcosine => Glycine. Sarcosine + H2O + Oxygen <=> Glycine + Formaldehyde + Hydrogen peroxide (R00610, EC 1.5.3.1). Catalysed by sarcosine oxidase / L-pipecolate oxidase: PIPOX (101012223).
- Glycine <=> L-Serine. 5,10-Methylenetetrahydrofolate + Glycine + H2O <=> Tetrahydrofolate + L-Serine (R00945, EC 2.1.2.1). Catalysed by glycine hydroxymethyltransferase: SHMT1 (101020661), SHMT2 (101024956).
- L-Serine => Pyruvate. L-Serine <=> Pyruvate + Ammonia (R00220, EC 4.3.1.17, 4.3.1.19). Catalysed by L-serine/L-threonine ammonia-lyase: SDS (101014563), SDSL (101017292).
- Glycine => Glyoxylate. Glycine + H2O + Oxygen <=> Glyoxylate + Ammonia + Hydrogen peroxide (R00366, EC 1.4.3.3). Catalysed by D-amino-acid oxidase: DAO (101009800).
- Glycine <=> Sarcosine. S-Adenosyl-L-methionine + Glycine <=> S-Adenosyl-L-homocysteine + Sarcosine (R00367, EC 2.1.1.20). Catalysed by glycine N-methyltransferase: GNMT (101008718).
- Glycine <=> L-2-Amino-3-oxobutanoic acid. Acetyl-CoA + Glycine <=> CoA + L-2-Amino-3-oxobutanoic acid (R00371, EC 2.3.1.29). Catalysed by glycine C-acetyltransferase: GCAT (101023308).
- Aminoacetone => Methylglyoxal. Aminoacetone + H2O + Oxygen <=> Methylglyoxal + Ammonia + Hydrogen peroxide (R02529, EC 1.4.3.21, 1.4.3.4). Catalysed by monoamine oxidase: 100998752, MAOB (100999107); primary-amine oxidase: AOC2 (101012809), 101019829, 101020181.
- Glycine <=> Glyoxylate. Glycine + 2-Oxoglutarate <=> Glyoxylate + L-Glutamate (R00372, EC 2.6.1.44). Catalysed by alanine-glyoxylate transaminase / (R)-3-amino-2-methylpropionate-pyruvate transaminase: AGXT2 (101025018); alanine-glyoxylate transaminase / serine-glyoxylate transaminase / serine-pyruvate transaminase: AGXT (101012892).
- Glycine => Guanidinoacetate. L-Arginine + Glycine <=> L-Ornithine + Guanidinoacetate (R00565, EC 2.1.4.1). Catalysed by glycine amidinotransferase: GATM (101004683).
- Glycine => 5-Aminolevulinate. Succinyl-CoA + Glycine <=> 5-Aminolevulinate + CoA + CO2 (R00830, EC 2.3.1.37). Catalysed by 5-aminolevulinate synthase: ALAS1 (101017677), ALAS2 (101021134).
- L-Threonine => 2-Oxobutanoate. L-Threonine <=> 2-Oxobutanoate + Ammonia (R00996, EC 4.3.1.19). Catalysed by L-serine/L-threonine ammonia-lyase: SDS, SDSL.
- L-Threonine => L-2-Amino-3-oxobutanoic acid. L-Threonine + NAD+ <=> L-2-Amino-3-oxobutanoic acid + NADH + H+ (R01465, EC 1.1.1.103). Catalysed by threonine 3-dehydrogenase: 101014419.
- L-Serine <=> Hydroxypyruvate. L-Serine + Pyruvate <=> Hydroxypyruvate + L-Alanine (R00585, EC 2.6.1.51). Catalysed by alanine-glyoxylate transaminase / serine-glyoxylate transaminase / serine-pyruvate transaminase: AGXT.
- L-Serine <=> Glycine. L-Serine + Glyoxylate <=> Hydroxypyruvate + Glycine (R00588, EC 2.6.1.45). Catalysed by alanine-glyoxylate transaminase / serine-glyoxylate transaminase / serine-pyruvate transaminase: AGXT.
- L-Serine <=> D-Serine (R00589, EC 5.1.1.18). Catalysed by serine racemase: SRR (101022060).
- L-Serine => L-Cysteine. L-Serine + Hydrogen sulfide <=> L-Cysteine + H2O (R00891, EC 4.2.1.22). Catalysed by cystathionine beta-synthase: CBS.
- D-Glycerate <=> Hydroxypyruvate. D-Glycerate + NAD+ <=> Hydroxypyruvate + NADH + H+ (R01388, EC 1.1.1.81). Catalysed by glyoxylate/hydroxypyruvate reductase: GRHPR (101002778).
- D-Glycerate <=> Hydroxypyruvate. D-Glycerate + NADP+ <=> Hydroxypyruvate + NADPH + H+ (R01392, EC 1.1.1.79, 1.1.1.81). Catalysed by glyoxylate/hydroxypyruvate reductase: GRHPR.
- D-Glycerate => 2-Phospho-D-glycerate. D-Glycerate + ATP <=> 2-Phospho-D-glycerate + ADP (R08572, EC 2.7.1.165). Catalysed by glycerate 2-kinase: GLYCTK (101016741).
- 2-Phospho-D-glycerate <=> 3-Phospho-D-glycerate (R01518, EC 5.4.2.11). Catalysed by 2,3-bisphosphoglycerate-dependent phosphoglycerate mutase: PGAM1 (101012162), PGAM2 (101013898); bisphosphoglycerate/phosphoglycerate mutase: BPGM (101022185).

[Compounds on the reference map, across all species]
CO2; Ammonia; Pyruvate; Glycine; Glyoxylate; L-Aspartate; L-Serine; L-Tryptophan; L-Cysteine; Tetrahydrofolate; 2-Oxobutanoate; Choline; 5,10-Methylenetetrahydrofolate; Hydroxypyruvate; L-Threonine; 3-Phospho-D-glycerate; Sarcosine; D-Glycerate; L-Homoserine; Creatine; 5-Aminolevulinate; L-Aspartate 4-semialdehyde; Methylglyoxal; Betaine aldehyde; Guanidinoacetate; 2-Phospho-D-glycerate; Betaine; D-Serine; 1,3-Diaminopropane; O-Phospho-L-serine; N,N-Dimethylglycine; O-Phospho-L-homoserine; [Protein]-S8-aminomethyldihydrolipoyllysine; Aminoacetone; Lipoylprotein; L-Cystathionine; Phosphatidylserine; Dihydrolipoylprotein; 4-Phospho-L-aspartate; (R)-1-Aminopropan-2-ol; 3-Phosphonooxypyruvate; L-2,4-Diaminobutanoate; L-2-Amino-3-oxobutanoic acid; L-Allothreonine; Ectoine; N(gamma)-Acetyldiaminobutyrate; 5-Hydroxyectoine; N(alpha)-Acetyl-L-2,4-diaminobutyrate

[Modules complete in this genome]
- Serine biosynthesis, glycerate-3P => serine (M00020)
- Cysteine biosynthesis, homocysteine + serine => cysteine (M00338)
- Betaine biosynthesis, choline => betaine (M00555)
- Glycine cleavage system (M00621)
- Betaine metabolism, animals, betaine => glycine (M00974)

[Related pathways]
- Glycolysis / Gluconeogenesis; Citrate cycle (TCA cycle); Purine metabolism; Alanine, aspartate and glutamate metabolism; Cysteine and methionine metabolism; Valine, leucine and isoleucine biosynthesis; Arginine and proline metabolism; D-Amino acid metabolism; Glycerophospholipid metabolism; Sphingolipid metabolism; Pyruvate metabolism; Glyoxylate and dicarboxylate metabolism; Propanoate metabolism; Porphyrin metabolism; Sulfur metabolism
